Organism: Algoriphagus boritolerans DSM 17298 = JCM 18970. Proteins placed by automatic annotation (unreviewed entries).

Sub-pathway: GDP-L-fucose from GDP-alpha-D-mannose
Step 2 of 2: GDP-L-fucose synthase (EC 1.1.1.271). Genes: fcl (SAMN03080598_00372, A0A1H5SBD1)
  GDP-beta-L-fucose + NADP(+) = GDP-4-dehydro-alpha-D-rhamnose + NADPH + H(+) [RHEA:18885]

Pathway: GDP-L-fucose biosynthesis via de novo pathway (nucleotide-sugar biosynthesis) in Algoriphagus boritolerans DSM 17298 = JCM 18970.
